Organism: Oikopleura dioica. Proteins placed by automatic annotation (unreviewed entries).

Other members. Genes: GSOID_T00002672001 (E4X6A4), GSOID_T00017248001 (E4XPW7)

Pathway: heparin biosynthesis (glycan metabolism) in Oikopleura dioica.
